Organism: Arabidopsis thaliana
Source: PlantRegMap
Method: promoter scan with the factor's binding motif, no further support

Genes with the motif in their promoter (274):
ACT8, ADS2, AGL15, ALC, AMY3, AT1G01448, AT1G01471, AT1G05030, AT1G07200, AT1G08270, AT1G08890, AT1G11125, AT1G14680, AT1G19290, AT1G19530, AT1G23300, AT1G25682, AT1G29355, AT1G33860, AT1G37000, AT1G37162, AT1G44542, AT1G45165, AT1G52270, AT1G53400,
AT1G53540, AT1G53633, AT1G55365, AT1G56270, AT1G64150, AT1G66553, AT1G66790, AT1G67105, AT1G68570, AT1G71950, AT1G72120, AT1G72130, AT1G73170, AT1G73875, AT1G75990, AT1G76000, AT1G76020, AT1G77600, AT1G77830, AT1G80133, AT1G80930, AT2G02061, AT2G04090, AT2G04865, AT2G05812,
AT2G09388, AT2G11462, AT2G13960, AT2G15420, AT2G16019, AT2G16020, AT2G16660, AT2G20805, AT2G20830, AT2G25185, AT2G25697, AT2G25737, AT2G27790, AT2G29620, AT2G31725, AT2G35540, AT2G35580, AT2G39240, AT2G40400, AT2G41231, AT2G43440, AT2G44175, AT2G47610, AT3G01850, AT3G03980,
AT3G05940, AT3G06778, AT3G09540, AT3G10439, AT3G10440, AT3G11180, AT3G11591, AT3G14890, AT3G15240, AT3G17712, AT3G17720, AT3G18310, AT3G20720, AT3G21900, AT3G24190, AT3G24200, AT3G25060, AT3G26930, AT3G27865, AT3G28223, AT3G28230, AT3G32896, AT3G43230, AT3G43580, AT3G44091,
AT3G50674, AT3G51500, AT3G52830, AT3G53990, AT3G55760, AT3G55940, AT3G56670, AT3G60410, AT3G61200, AT3G62620, AT3G62810, AT4G00005, AT4G01000, AT4G01640, AT4G04402, AT4G09462, AT4G09464, AT4G09465, AT4G09530, AT4G10520, AT4G11745, AT4G11800, AT4G11845, AT4G12000, AT4G13400,
AT4G13970, AT4G15450, AT4G17560, AT4G18975, AT4G19380, AT4G19400, AT4G20030, AT4G22265, AT4G31290, AT4G31875, AT4G38401, AT4G39550, AT5G01595, AT5G04600, AT5G05750, AT5G06165, AT5G07760, AT5G13200, AT5G15140, AT5G15220, AT5G15581, AT5G16010, AT5G17360, AT5G18360, AT5G28931,
AT5G32590, AT5G36900, AT5G37480, AT5G38590, AT5G39370, AT5G40310, AT5G40540, AT5G41265, AT5G41280, AT5G42570, AT5G43410, AT5G44565, AT5G47360, AT5G49110, AT5G51130, AT5G55508, AT5G55893, AT5G57887, AT5G61050, AT5G61412, AT5G63100, AT5G66840, ATGLR1.2, ATX1, AUG4,
AXS2, BGLU1, BGLU10, BGLU7, BGLU9, CAK1AT, CDC48C, CER7, ckl4, COL3, COL5, COX17, CPK15, CPR1, CRY2, CYP705A8, CYP83A1, CYP96A5, CYS1, DPMS2, DRB4, E13L3, EBF1, EGY2, ELC,
ENODL1, ETP1, EXLA2, FDM3, FRS10, G3Pp4, GAUT6, GH9B18, GILP, GLY1, GLY3, GR1, GRF1, H2AXA, HVA22A, HVA22D, IRT2, LEA14, LEA4-5, LNO1, LTI30, LTI78, MAPKKK18, MED32, MEF21,
MES3, MGD1, MIR165b, MIR849, MRLK, MTR4, MYB3R-5, NAC027, NDB4, NDF5, NDP1, NPX1, PAP21, PBC2, PGIP1, PIA1, PLP3a, PSB29, PUP14, PUX3, QUL1, RALFL24, RAP2.1, RAP2.6, RECQ4A,
RHB1A, RIN3, SCAMP2, SCRL23, SELT, SERAT1;1, SERPIN1, SK21, SQP2, SRS2, SSI2, TAF13, TBL25, TCP11, TMT3, TOM3, TOPP9, TRO, UDG4, UGT78D3, VAB1, VEP1, WRKY67, ZF14

Regulon: CBF2 targets
Transcription factor gene: AT4G25470
Family: ERF
Product: C-repeat/DRE binding factor 2
